Urea cycle in Rhizobium oryziradicis

Class: Nitrogen metabolism. Proteins placed by automatic annotation (unreviewed entries).

Sub-pathway: L-ornithine and urea from L-arginine
Step 1 of 1: arginase (EC 3.5.3.1). Genes: BJF95_16655 (A0A1Q8ZX29)
  L-arginine + H2O = urea + L-ornithine [RHEA:20569]
